Gluconeogenesis in Nestor notabilis

Class: Carbohydrate biosynthesis. Proteins placed by automatic annotation (unreviewed entries).

Member: phosphoenolpyruvate carboxykinase (GTP) (EC 4.1.1.32). Genes: N333_09593 (A0A091SVG2)
  oxaloacetate + GTP = phosphoenolpyruvate + GDP + CO2 [RHEA:10388]
  L-seryl-[protein] + GTP = O-phospho-L-seryl-[protein] + GDP + H(+) [RHEA:64020]
Member: glucose-6-phosphatase (EC 3.1.3.9). Genes: N333_01535 (A0A091T4L5)
  D-glucose 6-phosphate + H2O = D-glucose + phosphate [RHEA:16689]
